Thiamine diphosphate biosynthesis in Prevotella dentalis DSM 3688

Class: Cofactor biosynthesis. Proteins placed by automatic annotation (unreviewed entries).

Sub-pathway: thiamine diphosphate from thiamine phosphate
Step 1 of 1: thiamine-phosphate kinase (EC 2.7.4.16). Genes: thiL (Prede_1992, F9D5P0)
  thiamine phosphate + ATP = thiamine diphosphate + ADP [RHEA:15913]
